Motor proteins - Colias croceus (clouded yellow)
KEGG pathway ccrc04814
Organism: Colias croceus (clouded yellow) (Eukaryotes > Animals > Insects > Lepidoptera)
Derived from the reference map by orthology, which does not show that the pathway is active here.
Class: Cellular Processes > Cell motility

[Genes]
* Dhc64C (123698651): dynein heavy chain, cytoplasmic isoform X1 [K10413]
* btv (123691820): cytoplasmic dynein 2 heavy chain 1 [K10414]
* sw (123693052): cytoplasmic dynein 1 intermediate chain isoform X1 [K10415]
* Dlic (123706467): cytoplasmic dynein 1 light intermediate chain 2 [K10416]
* 123700102: dynein light chain 2, cytoplasmic isoform X1 [K10418]
* 123701675: dynein light chain roadblock-type 2-like [K10419]
* 123701716: dynein light chain roadblock-type 1-like isoform X1 [K10419]
* 123701717: dynein light chain roadblock-type 2-like [K10419]
* robl (123702825): dynein light chain roadblock-type 2 [K10419]
* Dlc90F (123700740): dynein light chain Tctex-type [K10420]
* 123700818: dynein light chain Tctex-type 1-like [K10420]
* kl-2 (123693630): dynein axonemal heavy chain 2 [K10408]
* Dhc93AB (123695458): dynein beta chain, ciliary [K10408]
* Dnah3 (123695697): dynein axonemal heavy chain 3 [K10408]
* kl-3 (123695986): dynein axonemal heavy chain 8 [K10408]
* Dhc62B (123699313): dynein axonemal heavy chain 12 [K10408]
* Dhc98D (123699318): dynein axonemal heavy chain 10 [K10408]
* 123699722: dynein beta chain, ciliary-like [K10408]
* 123701526: dynein axonemal heavy chain 1-like [K10408]
* Dhc1 (123705095): LOW QUALITY PROTEIN: dynein axonemal heavy chain 5 [K10408]
* Dhc16F (123705321): dynein axonemal heavy chain 6 [K10408]
* Dhc36C (123705898): dynein axonemal heavy chain 7 [K10408]
* 123699309: dynein intermediate chain 2, ciliary [K10409]
* Dnai2 (123694212): dynein axonemal intermediate chain 2 [K11143]
* 123706447: dynein axonemal intermediate chain 2-like [K11143]
* mmm (123693408): dynein axonemal intermediate chain 3 [K24722]
* 123691410: dynein axonemal intermediate chain 4 [K24723]
* Dnali1 (123694987): putative inner dynein arm light chain, axonemal [K10410]
* 123702715: dynein axonemal light chain 1-like [K10411]
* 123704738: dynein axonemal light chain 1-like [K10411]
* 123691463: dynein axonemal light chain 4 [K10412]
* DCTN1-p150 (123702208): dynactin subunit 1 [K04648]
* DCTN2-p50 (123696549): dynactin subunit 2 [K10424]
* 123702289: uncharacterized protein LOC123702289 [K10425]
* DCTN4-p62 (123693436): dynactin subunit 4 [K10426]
* DCTN5-p25 (123696461): dynactin subunit 5 [K10427]
* DCTN6-p27 (123693135): dynactin subunit 6 [K10428]
* Arp1 (123702158): alpha-centractin [K16575]
* Arp10 (123700767): actin-related protein 10 [K16576]
* cpa (123699251): F-actin-capping protein subunit alpha [K10364]
* cpb (123697697): F-actin-capping protein subunit beta [K10365]
* 123700363: bicaudal D-related protein homolog [K16756]
* hook (123697245): protein hook [K16536]
* Tua3 (123692736): tubulin alpha-8 chain-like isoform X1 [K07374]
* Tua2 (123693082): tubulin alpha-1A chain-like [K07374]
* Tua1 (123703463): tubulin alpha chain [K07374]
* 123705012: tubulin alpha-1 chain-like [K07374]
* 123698847: tubulin beta-4B chain-like [K07375]
* Tub4 (123698852): tubulin beta-4B chain [K07375]
* 123701617: tubulin beta-1 chain-like [K07375]
* Tub2 (123701626): tubulin beta-1 chain [K07375]
* 123701648: tubulin beta chain-like [K07375]
* 123702602: tubulin beta chain-like [K07375]
* 123703516: tubulin beta chain [K07375]
* 123704657: tubulin beta chain-like isoform X1 [K07375]
* 123704699: tubulin beta chain-like [K07375]
* gammaTub37C (123706233): tubulin gamma-2 chain-like [K10389]
* Khc (123690852): kinesin heavy chain [K10396; EC 5.6.1.3]
* Klc (123697144): kinesin light chain isoform X1 [K10407]
* Klp64D (123702124): kinesin-like protein KIF3A isoform X1 [K10394]
* 123701504: kinesin-like protein Klp68D [K20196]
* Kap3 (123706107): kinesin-associated protein 3 [K25388]
* unc-104 (123697775): kinesin-like protein unc-104 [K10392]
* Khc-73 (123694173): kinesin-like protein KIF13A isoform X1 [K17914]
* Klp98A (123699528): kinesin-like protein Klp98A [K17916]
* Klp3A (123699697): chromosome-associated kinesin KIF4 [K10395]
* Klp31E (123696352): kinesin-like protein KIF21A [K24185]
* Klp61F (123700828): kinesin-like protein Klp61F [K10398]
* pav (123704396): kinesin-like protein KIF23 [K17387]
* 123692512: kinesin-like protein KIF18A isoform X1 [K10401]
* Kif19A (123695361): kinesin-like protein KIF19 [K26157]
* 123693533: kinesin-like protein CG14535 [K10404]
* 123696523: kinesin-like protein KIF12 [K10399]
* Klp10A (123695052): kinesin-like protein Klp10A isoform X1 [K10393]
* Ncd (123691421): protein claret segregational [K10405; EC 5.6.1.4]
* Myo31DF (123696117): unconventional myosin ID [K10356]
* Myo61F (123696516): unconventional myosin IC isoform X1 [K10356]
* 123694077: myosin-IIIb-like isoform X1 [K08834; EC 2.7.11.1]
* ninaC (123705931): neither inactivation nor afterpotential protein C isoform X1 [K08834; EC 2.7.11.1]
* didum (123704010): unconventional myosin-Va [K10357]
* jar (123693044): myosin heavy chain 95F isoform X1 [K10358]
* 123706453: myosin-VIIa-like [K10359]
* ck (123706483): myosin-VIIa [K10359]
* 123698758: unconventional myosin-IXAa-like isoform X1 [K10360]
* Myo10A (123695519): unconventional myosin-XV [K10361]
* Mhcl (123700220): unconventional myosin-XVIIIa isoform X1 [K10362]
* Mhc (123696291): myosin heavy chain, muscle isoform X1 [K17751]
* zip (123695792): myosin heavy chain, non-muscle [K10352]
* Mlc-c (123693837): myosin-2 essential light chain isoform X1 [K12751]
* sqh (123700551): myosin regulatory light chain sqh [K12757]
* 123695264: actin-5C [K05692]
* 123695876: actin, cytoplasmic A3a [K05692]
* A1 (123703067): actin, muscle [K05692]
* 123705136: actin-104-like [K10355]
* TpnT (123692089): troponin T, skeletal muscle isoform X1 [K12046]
* Tm2 (123698497): tropomyosin-1 isoform X1 [K10373]
* Tm1 (123698587): tropomyosin isoform X1 [K10373]
